LOC107424391 targets
Ziziphus jujuba, PlantRegMap

Product: protein WUSCHEL
Method: promoter scan with the factor's binding motif, no further support

Genes with the motif in their promoter (389):
LOC107403310, LOC107403508, LOC107403724, LOC107403799, LOC107403808, LOC107403829, LOC107404019, LOC107404291, LOC107404461, LOC107404483, LOC107404674, LOC107404715, LOC107404728, LOC107404862, LOC107404964, LOC107404974, LOC107404977, LOC107404992, LOC107405070, LOC107405100, LOC107405169, LOC107405256, LOC107405336, LOC107405464, LOC107405473,
LOC107405631, LOC107405748, LOC107405841, LOC107405918, LOC107405938, LOC107405978, LOC107406033, LOC107406061, LOC107406109, LOC107406190, LOC107406459, LOC107406508, LOC107406540, LOC107406543, LOC107406561, LOC107406616, LOC107406702, LOC107406858, LOC107407124, LOC107407139, LOC107407211, LOC107407282, LOC107407748, LOC107407764, LOC107407768,
LOC107407847, LOC107408307, LOC107408308, LOC107408315, LOC107408594, LOC107408698, LOC107408849, LOC107409002, LOC107409045, LOC107409099, LOC107409288, LOC107409301, LOC107409348, LOC107409487, LOC107409495, LOC107409500, LOC107409586, LOC107409799, LOC107409826, LOC107409888, LOC107410246, LOC107410311, LOC107410320, LOC107410432, LOC107410621,
LOC107410903, LOC107411069, LOC107411104, LOC107411281, LOC107411370, LOC107411469, LOC107411518, LOC107411588, LOC107411882, LOC107411902, LOC107412114, LOC107412285, LOC107412309, LOC107412487, LOC107412535, LOC107412567, LOC107412628, LOC107412685, LOC107412827, LOC107412832, LOC107412841, LOC107412876, LOC107412930, LOC107412951, LOC107413158,
LOC107413242, LOC107413363, LOC107413610, LOC107413625, LOC107413638, LOC107413773, LOC107413810, LOC107413870, LOC107413904, LOC107414111, LOC107414357, LOC107414672, LOC107414691, LOC107414752, LOC107414761, LOC107414996, LOC107415037, LOC107415309, LOC107415400, LOC107415526, LOC107415528, LOC107415547, LOC107415684, LOC107415796, LOC107415800,
LOC107415896, LOC107416238, LOC107416338, LOC107416344, LOC107416485, LOC107416494, LOC107416835, LOC107416855, LOC107416934, LOC107417042, LOC107417349, LOC107417433, LOC107417448, LOC107417566, LOC107417594, LOC107417627, LOC107417662, LOC107417663, LOC107417777, LOC107417782, LOC107417847, LOC107417882, LOC107417901, LOC107417924, LOC107417962,
LOC107418090, LOC107418167, LOC107418198, LOC107418246, LOC107418259, LOC107418381, LOC107418396, LOC107418406, LOC107418456, LOC107418511, LOC107418536, LOC107418650, LOC107418827, LOC107418883, LOC107418897, LOC107418905, LOC107418962, LOC107419057, LOC107419120, LOC107419155, LOC107419156, LOC107419352, LOC107419521, LOC107419622, LOC107419914,
LOC107419917, LOC107419922, LOC107419944, LOC107419977, LOC107420429, LOC107420432, LOC107420489, LOC107420499, LOC107420596, LOC107420627, LOC107420737, LOC107420762, LOC107420778, LOC107420809, LOC107420839, LOC107420921, LOC107421033, LOC107421062, LOC107421071, LOC107421073, LOC107421107, LOC107421348, LOC107421419, LOC107421571, LOC107421870,
LOC107421920, LOC107421959, LOC107421989, LOC107422013, LOC107422024, LOC107422070, LOC107422086, LOC107422153, LOC107422198, LOC107422464, LOC107422692, LOC107423015, LOC107423034, LOC107423088, LOC107423089, LOC107423140, LOC107423199, LOC107423241, LOC107423252, LOC107423304, LOC107423335, LOC107423377, LOC107423407, LOC107423489, LOC107423516,
LOC107423630, LOC107423657, LOC107423897, LOC107423927, LOC107423954, LOC107424273, LOC107424547, LOC107424747, LOC107424780, LOC107425216, LOC107425231, LOC107425267, LOC107425339, LOC107425497, LOC107425503, LOC107425626, LOC107425864, LOC107425866, LOC107426095, LOC107426128, LOC107426160, LOC107426202, LOC107426300, LOC107426394, LOC107426426,
LOC107426550, LOC107426621, LOC107426622, LOC107426653, LOC107426686, LOC107426687, LOC107426690, LOC107426933, LOC107427269, LOC107427466, LOC107427580, LOC107427601, LOC107427654, LOC107427661, LOC107427844, LOC107427868, LOC107428031, LOC107428045, LOC107428068, LOC107428106, LOC107428169, LOC107428313, LOC107428353, LOC107428471, LOC107428522,
LOC107428580, LOC107428614, LOC107428615, LOC107428714, LOC107428720, LOC107428796, LOC107428842, LOC107428855, LOC107428892, LOC107428909, LOC107429153, LOC107429263, LOC107429392, LOC107429711, LOC107429777, LOC107429812, LOC107429813, LOC107429924, LOC107429953, LOC107430014, LOC107430021, LOC107430188, LOC107430244, LOC107430279, LOC107430323,
LOC107430489, LOC107430523, LOC107430547, LOC107430573, LOC107430618, LOC107430659, LOC107430660, LOC107430703, LOC107430720, LOC107430730, LOC107430748, LOC107430795, LOC107430817, LOC107430944, LOC107430949, LOC107431024, LOC107431068, LOC107431177, LOC107431285, LOC107431322, LOC107431437, LOC107431547, LOC107431659, LOC107431698, LOC107431736,
LOC107431737, LOC107431798, LOC107431879, LOC107431891, LOC107431900, LOC107432020, LOC107432137, LOC107432189, LOC107432217, LOC107432242, LOC107432299, LOC107432514, LOC107432600, LOC107432667, LOC107432772, LOC107432869, LOC107433068, LOC107433140, LOC107433246, LOC107433283, LOC107433339, LOC107433380, LOC107433448, LOC107433601, LOC107433606,
LOC107433686, LOC107433708, LOC107433718, LOC107433759, LOC107433953, LOC107434052, LOC107434053, LOC107434072, LOC107434173, LOC107434217, LOC107434242, LOC107434286, LOC107434403, LOC107434538, LOC107434556, LOC107434609, LOC107434613, LOC107434619, LOC107434896, LOC107434897, LOC107434909, LOC107434970, LOC107434985, LOC107435316, LOC107435336,
LOC107435371, LOC107435416, LOC107435560, LOC107435581, LOC107435587, LOC107435603, LOC107435791, LOC107435805, TRNAF-GAA, TRNAI-UAU, TRNAK-CUU, TRNAP-UGG, TRNAR-UCU, TRNAS-AGA
